Tetrahydrofolate interconversion in Bifidobacterium subtile

Class: One-carbon metabolism. Proteins placed by automatic annotation (unreviewed entries).

Member: glycine hydroxymethyltransferase (EC 2.1.2.1). Genes: glyA (BISU_0616, A0A087EA07)
  (6R)-5,10-methylene-5,6,7,8-tetrahydrofolate + glycine + H2O = (6S)-5,6,7,8-tetrahydrofolate + L-serine [RHEA:15481]
Member: methylenetetrahydrofolate reductase (NADH) (EC 1.5.1.54); methylenetetrahydrofolate reductase [NAD(P)H] (EC 1.5.1.20). Genes: BISU_0954 (A0A087E5H6)
  (6S)-5-methyl-5,6,7,8-tetrahydrofolate + NAD(+) = (6R)-5,10-methylene-5,6,7,8-tetrahydrofolate + NADH + H(+) [RHEA:19821]
Member: methylenetetrahydrofolate dehydrogenase (NADP(+)) (EC 1.5.1.5); methenyltetrahydrofolate cyclohydrolase (EC 3.5.4.9). Genes: folD (BISU_0501, A0A087E9P3)
  (6R)-5,10-methylene-5,6,7,8-tetrahydrofolate + NADP(+) = (6R)-5,10-methenyltetrahydrofolate + NADPH [RHEA:22812]
  (6R)-5,10-methenyltetrahydrofolate + H2O = (6R)-10-formyltetrahydrofolate + H(+) [RHEA:23700]
Other members. Genes: BISU_0453 (A0A087E876)
